Organism: Avicennia marina
Source: MapMan bin assignment (PLAZA 5.0)

Genes assigned to this bin (4):
MSTRG.17365, MSTRG.18610, MSTRG.21167, MSTRG.24382

MapMan bin: Solute transport > primary active transport > P-type ATPase superfamily > P2 family > P2A-type calcium cation-transporting ATPase (ECA)
Identifier: 24.1.2.2.1
Parent bin: Solute transport > primary active transport > P-type ATPase superfamily > P2 family
